EMBL GEMs Sporolactobacillus laevolacticus DSM 442: Reactions with no subsystem
Organism: Sporolactobacillus laevolacticus DSM 442
18 reactions and 12 genes.

1. Alcohol dehydrogenase (propanol) (ALCD3), EC 1.1.1.202
   NAD+ + 1-Propanol <-> H+ + NADH + Propanal  (cytosol)
   Genes: WP_023511078.1

2. NAD(P)H-flavin oxidoreductase (FLDO), EC 1.5.1.39
   Reduced FMN + NADP+ -> FMN + H+ + NADPH  (cytosol)

3. Glutaredoxin reductase (GRXR), EC 1.8.4.2
   Glutaredoxin (oxidized) + 2 Reduced glutathione -> Glutaredoxin (reduced) + Oxidized glutathione  (cytosol)
   Genes: WP_023511151.1

4. SCYSSL (SCYSSL_1)
   2 Reduced glutathione + S-Sulfo-L-cysteine <-> L-Cysteine + Oxidized glutathione + H+ + Sulfite  (cytosol)

5. O succinylhomoserine lyase  L cysteine (SHSL1_1)
   L-Cysteine + O-Succinyl-L-homoserine -> H+ + Succinate + L Cystathionine  (cytosol)
   Genes: WP_023509584.1

6. Cystathionine g lyase (CYSTGL_1)
   H2O + L Cystathionine -> 2-Oxobutanoate + L-Cysteine + Ammonium  (cytosol)
   Genes: WP_023508529.1

7. Biomass reaction (Growth)
   0.000215957 10-Formyltetrahydrofolate + 0.497466 L-Alanine + 0.000215957 S-Adenosyl-L-methionine + 0.286451 L-Arginine + 0.233442 L-Asparagine + 0.233442 L-Aspartate + 52.4155 ATP + 0.00504062 Calcium + 0.00504062 Chloride + 0.000557809 CoA + 9.68419e-05 Co2+ + 0.129292 CTP + 0.000686609 Cu2+ + 0.0886878 L-Cysteine + 0.0253397 DATP + 0.0261638 DCTP + 0.0261638 DGTP + 0.0253397 DTTP + 0.000215957 FAD + 0.00650293 Fe2+ + 0.00756142 Fe3+ + 0.254849 L-Glutamine + 0.254849 L-Glutamate + 0.59329 Glycine + 0.208303 GTP + 47.0666 H2O + 0.0917461 L-Histidine + 0.281354 L-Isoleucine + 0.189029 Potassium + 0.436303 L-Leucine + 0.332324 L-Lysine + 0.148832 L-Methionine + 0.00840103 Magnesium + 0.000215957 5,10-Methylenetetrahydrofolate + 0.000669178 Mn2+ + 9.68419e-05 Menaquinol 8 + 0.00177318 NAD+ + 0.000432883 NADP+ + 0.179414 L-Phenylalanine + 0.214074 L-Proline + 0.000215957 Pyridoxal 5'-phosphate + 0.000215957 Riboflavin + 0.208977 L-Serine + 0.004201 Sulfate + 0.000215957 5,6,7,8-Tetrahydrofolate + 0.000215957 Thiamine diphosphate + 0.245675 L-Threonine + 0.0550478 L-Tryptophan + 0.133541 L-Tyrosine + 0.0968419 Undecaprenyl-diphospho-N-acetylmuramoyl-(N-acetylglucosamine)-L-ala-D-glu-meso-2,6-diaminopimeloyl-D-ala-D-ala + 0.139553 UTP + 0.409798 L-Valine + 0.000330231 Zinc -> 52.2462 ADP + 52.2462 H+ + 52.242 Phosphate + 0.749462 Diphosphate  (cytosol)

8. Cystathionine b lyase (CYSTL_1)
   H2O + L Cystathionine -> L-Homocysteine + Ammonium + Pyruvate  (cytosol)
   Genes: WP_023509583.1

9. Cystathionine b synthase (CYSTS_2)
   L-Homocysteine + L-Serine -> H2O + L Cystathionine  (cytosol)
   Genes: WP_023508530.1

10. Pyruvate synthase (POR_2)
   CoA + Pyruvate + Ferredoxin (oxidized form 4:2) <-> Acetyl-CoA + CO2 + H+ + Ferredoxin (reduced form 4:2)  (cytosol)
   Genes: WP_031263655.1

11. Glutathione peroxidase (GTHPe_1)
   Oxidized glutathione + 2 H2O <-> 2 Reduced glutathione + Hydrogen peroxide  (extracellular space)
   Genes: WP_023510433.1

12. IMP cyclohydrolase (ICH), EC 3.5.4.10
   5-Formamido-1-(5-phospho-D-ribosyl)imidazole-4-carboxamide -> H2O + IMP  (cytosol)
   Genes: WP_023511171.1

13. Acetohydroxy acid isomeroreductase (KARA1i), EC 1.1.1.86
   (S)-2-Acetolactate + H+ + NADPH -> (R)-2,3-Dihydroxy-3-methylbutanoate + NADP+  (cytosol)
   Genes: WP_023510438.1

14. 3-ketoacyl-CoA thiolase (KAT5), EC 2.3.1.9
   3-Oxododecanoyl-CoA + CoA -> Acetyl-CoA + Decanoyl-CoA (n-C10:0CoA)  (cytosol)

15. KDOCT, EC 2.7.7.38
   CTP + 3-Deoxy-D-manno-2-octulosonate -> CMP-3-deoxy-D-manno-octulosonate + Diphosphate  (cytosol)

16. Phosphoglycerate kinase (PGK_1)
   3-Phospho-D-glyceroyl phosphate + ADP <-> 3-Phospho-D-glycerate + ATP  (cytosol)
   Genes: WP_023510529.1

17. Phosphoglycerate mutase (PGM_1), EC 5.4.2.12
   3-Phospho-D-glycerate <-> D-Glycerate 2-phosphate  (cytosol)
   Genes: WP_023509656.1

18. Succinyldiaminopimelate transaminase (SDPTAi), EC 2.6.1.17
   L-Glutamate + N-Succinyl-2-L-amino-6-oxoheptanedioate -> 2-Oxoglutarate + N-Succinyl-LL-2,6-diaminoheptanedioate  (cytosol)

Genes: WP_023511078.1, WP_023508529.1, WP_023509583.1, WP_023508530.1, WP_023511151.1, WP_023510433.1, WP_023511171.1, WP_023510438.1, WP_023510529.1, WP_023509656.1, WP_031263655.1, WP_023509584.1